A KEGG organism pathway
Organism: Euwallacea similis (Eukaryotes > Animals > Insects > Coleoptera)
Projected from a reference pathway through KEGG orthologs, so not all of it need apply to this organism.

Reaction sequence 1
1) 3-Phospho-D-glycerate <=> 3-Phosphonooxypyruvate. 3-Phospho-D-glycerate + NAD+ <=> 3-Phosphonooxypyruvate + NADH + H+ (R01513, EC 1.1.1.95). Catalysed by D-3-phosphoglycerate dehydrogenase / 2-oxoglutarate reductase: 136419567.
2) 3-Phosphonooxypyruvate <=> O-Phospho-L-serine. O-Phospho-L-serine + 2-Oxoglutarate <=> 3-Phosphonooxypyruvate + L-Glutamate (R04173, EC 2.6.1.52). Catalysed by phosphoserine aminotransferase: 136408628, 136414491.
3) O-Phospho-L-serine => L-Serine. O-Phospho-L-serine + H2O <=> L-Serine + Orthophosphate (R00582, EC 3.1.3.3). Catalysed by phosphoserine phosphatase: 136413294.

Reaction sequence 2
1) Glycine + Lipoylprotein <=> [Protein]-S8-aminomethyldihydrolipoyllysine + CO2 (R03425, EC 1.4.4.2). Catalysed by glycine cleavage system P protein (glycine dehydrogenase): 136418756.
2) [Protein]-S8-aminomethyldihydrolipoyllysine + Tetrahydrofolate <=> Dihydrolipoylprotein + 5,10-Methylenetetrahydrofolate + Ammonia (R04125, EC 2.1.2.10). Catalysed by glycine cleavage system T protein (aminomethyltransferase): 136410718.
3) Dihydrolipoylprotein => Lipoylprotein. Dihydrolipoylprotein + NAD+ <=> Lipoylprotein + NADH + H+ (R03815, EC 1.8.1.4). Catalysed by dihydrolipoyl dehydrogenase: 136412519, 136420079.
4) From the substrate of step 2: Glycine + Tetrahydrofolate => Ammonia + 5,10-Methylenetetrahydrofolate. Glycine + Tetrahydrofolate + NAD+ <=> 5,10-Methylenetetrahydrofolate + Ammonia + CO2 + NADH + H+ (R01221, EC 1.4.1.27). Catalysed by glycine cleavage system P protein (glycine dehydrogenase): 136418756; dihydrolipoyl dehydrogenase: 136412519, 136420079; glycine cleavage system T protein (aminomethyltransferase): 136410718; glycine cleavage system H protein: ppl (136411570).

Reaction sequence 3
1) L-Serine + L-Homocysteine => L-Cystathionine. L-Serine + L-Homocysteine <=> L-Cystathionine + H2O (R01290, EC 4.2.1.22). Catalysed by cystathionine beta-synthase: Cbs (136408048), 136408314, 136419198.
2) L-Cystathionine <=> L-Cysteine. L-Cystathionine + H2O <=> L-Cysteine + Ammonia + 2-Oxobutanoate (R01001, EC 4.4.1.1). Catalysed by cystathionine gamma-lyase: Cth (136416711).

Further reactions
* L-Aspartate => 4-Phospho-L-aspartate. ATP + L-Aspartate <=> ADP + 4-Phospho-L-aspartate (R00480, EC 2.7.2.4). Catalysed by aspartate kinase: 136412426.
* 4-Phospho-L-aspartate => L-Aspartate 4-semialdehyde. L-Aspartate 4-semialdehyde + Orthophosphate + NADP+ <=> 4-Phospho-L-aspartate + NADPH + H+ (R02291, EC 1.2.1.11). Catalysed by aspartate-semialdehyde dehydrogenase: 136412425.
* Glycine <=> L-Serine. 5,10-Methylenetetrahydrofolate + Glycine + H2O <=> Tetrahydrofolate + L-Serine (R00945, EC 2.1.2.1). Catalysed by glycine hydroxymethyltransferase: Shmt (136409744).
* L-Serine => Pyruvate. L-Serine <=> Pyruvate + Ammonia (R00220, EC 4.3.1.19). Catalysed by threonine dehydratase: Srr (136414716).
* Sarcosine => Glycine. Sarcosine + Tetrahydrofolate + Electron-transferring flavoprotein <=> Glycine + 5,10-Methylenetetrahydrofolate + Reduced electron-transferring flavoprotein (R00611, EC 1.5.8.3). Catalysed by sarcosine dehydrogenase: Sardh (136412885).
* Betaine aldehyde => Betaine. Betaine aldehyde + NAD+ + H2O <=> Betaine + NADH + 2 H+ (R02565, EC 1.2.1.8). Catalysed by aldehyde dehydrogenase family 7 member A1: Aldh7A1 (136413974).
* Betaine aldehyde => Betaine. Betaine aldehyde + NADP+ + H2O <=> Betaine + NADPH + 2 H+ (R02566, EC 1.2.1.8). Catalysed by aldehyde dehydrogenase family 7 member A1: Aldh7A1.
* L-Threonine <=> Glycine. L-Threonine <=> Glycine + Acetaldehyde (R00751, EC 4.1.2.48). Catalysed by threonine aldolase: 136412387, 136416836.
* Glycine => Glyoxylate. Glycine + H2O + Oxygen <=> Glyoxylate + Ammonia + Hydrogen peroxide (R00366, EC 1.4.3.3). Catalysed by D-amino-acid oxidase: Daao2 (136410401).
* Glycine <=> Sarcosine. S-Adenosyl-L-methionine + Glycine <=> S-Adenosyl-L-homocysteine + Sarcosine (R00367, EC 2.1.1.20). Catalysed by glycine N-methyltransferase: Gnmt (136408436).
* Glycine <=> Glyoxylate. Glycine + 2-Oxoglutarate <=> Glyoxylate + L-Glutamate (R00372, EC 2.6.1.44). Catalysed by alanine-glyoxylate transaminase / (R)-3-amino-2-methylpropionate-pyruvate transaminase: 136415712; alanine-glyoxylate transaminase / serine-glyoxylate transaminase / serine-pyruvate transaminase: 136410083.
* Glycine => 5-Aminolevulinate. Succinyl-CoA + Glycine <=> 5-Aminolevulinate + CoA + CO2 (R00830, EC 2.3.1.37). Catalysed by 5-aminolevulinate synthase: Alas (136409451).
* Glycine <=> L-Allothreonine. L-Allothreonine <=> Glycine + Acetaldehyde (R06171, EC 4.1.2.48). Catalysed by threonine aldolase: 136412387, 136416836.
* L-Threonine => 2-Oxobutanoate. L-Threonine <=> 2-Oxobutanoate + Ammonia (R00996, EC 4.3.1.19). Catalysed by threonine dehydratase: Srr.
* L-Serine <=> Hydroxypyruvate. L-Serine + Pyruvate <=> Hydroxypyruvate + L-Alanine (R00585, EC 2.6.1.51). Catalysed by alanine-glyoxylate transaminase / serine-glyoxylate transaminase / serine-pyruvate transaminase: 136410083.
* L-Serine <=> Glycine. L-Serine + Glyoxylate <=> Hydroxypyruvate + Glycine (R00588, EC 2.6.1.45). Catalysed by alanine-glyoxylate transaminase / serine-glyoxylate transaminase / serine-pyruvate transaminase: 136410083.
* L-Serine => L-Cysteine. L-Serine + Hydrogen sulfide <=> L-Cysteine + H2O (R00891, EC 4.2.1.22). Catalysed by cystathionine beta-synthase: Cbs, 136408314, 136419198.
* D-Glycerate <=> Hydroxypyruvate. D-Glycerate + NAD+ <=> Hydroxypyruvate + NADH + H+ (R01388, EC 1.1.1.81). Catalysed by glyoxylate/hydroxypyruvate reductase: 136408687, 136409367, 136411910.
* D-Glycerate <=> Hydroxypyruvate. D-Glycerate + NADP+ <=> Hydroxypyruvate + NADPH + H+ (R01392, EC 1.1.1.79, 1.1.1.81). Catalysed by glyoxylate/hydroxypyruvate reductase: 136408687, 136409367, 136411910.
* D-Glycerate => 2-Phospho-D-glycerate. D-Glycerate + ATP <=> 2-Phospho-D-glycerate + ADP (R08572, EC 2.7.1.165). Catalysed by glycerate 2-kinase: 136414086.
* 2-Phospho-D-glycerate <=> 3-Phospho-D-glycerate (R01518, EC 5.4.2.11). Catalysed by 2,3-bisphosphoglycerate-dependent phosphoglycerate mutase: 136409678.

Name of this pathway: Glycine, serine and threonine metabolism - Euwallacea similis
KEGG pathway esim00260
Class: Metabolism > Amino acid metabolism

Serine is derived from 3-phospho-D-glycerate, an intermediate of glycolysis, and glycine is derived from serine. Threonine is an essential amino acid, which animals cannot synthesize. In bacteria and plants, threonine is derived from aspartate.

Modules complete in this genome
* Serine biosynthesis, glycerate-3P => serine (M00020)
* Cysteine biosynthesis, homocysteine + serine => cysteine (M00338)
* Glycine cleavage system (M00621)
